Phospholipid metabolism in Flavisolibacter tropicus

Class: Lipid metabolism. Proteins placed by automatic annotation (unreviewed entries).

Member: acyl phosphate:glycerol-3-phosphate acyltransferase (EC 2.3.1.275). Genes: plsY (SY85_01850, A0A172TQX5)
  an acyl phosphate + sn-glycerol 3-phosphate = a 1-acyl-sn-glycero-3-phosphate + phosphate [RHEA:34075]
Member: phosphate acyltransferase (EC 2.3.1.274). Genes: plsX (SY85_24440, A0A172U310)
  a fatty acyl-[ACP] + phosphate = an acyl phosphate + holo-[ACP] [RHEA:42292]
